AGORA2 Barnesiella intestinihominis ERR2230085: Nucleotide interconversion
Organism: Barnesiella intestinihominis ERR2230085
41 reactions and 22 genes.

1. Adenylate Kinase, EC 2.7.4.3
   AMP + ATP ⇌ 2 ADP  (cytosol)
   Genes: ERR2230085.contigs.RAST.CDS.592

2. ADPribose Diphosphatase, EC 3.6.1.13
   ADPribose + Water → AMP + 2 proton + alpha-D-Ribose 5-phosphate  (cytosol)
   Genes: ERR2230085.contigs.RAST.CDS.223

3. Adenylosuccinate Synthase, EC 6.3.4.4
   L-aspartate + GTP + IMP → N6-(1,2-Dicarboxyethyl)-AMP + GDP + 2 proton + hydrogenphosphate  (cytosol)
   Genes: ERR2230085.contigs.RAST.CDS.752

4. AMP nucleosidase, EC 3.2.2.4
   AMP + Water → Adenine + alpha-D-Ribose 5-phosphate  (cytosol)
   Genes: ERR2230085.contigs.RAST.CDS.825

5. Purine-Nucleoside Phosphorylase (Adenosine), EC 2.4.2.1
   Adenosine + hydrogenphosphate ⇌ Adenine + alpha-D-Ribose 1-phosphate  (cytosol)
   Genes: ERR2230085.contigs.RAST.CDS.353 or ERR2230085.contigs.RAST.CDS.2136

6. Purine-Nucleoside Phosphorylase (Xanthosine), EC 2.4.2.-, 2.4.2.1
   hydrogenphosphate + xanthosine ⇌ alpha-D-Ribose 1-phosphate + Xanthine  (cytosol)
   Genes: ERR2230085.contigs.RAST.CDS.353 or ERR2230085.contigs.RAST.CDS.2136

7. 3, 5-Bisphosphate Nucleotidase, EC 3.1.3.7, 3.1.3.97
   Water + adenosine 3,5-bismonophosphate(4-) → AMP + hydrogenphosphate  (cytosol)

8. ATPcytidine 5-Phosphotransferase, EC 2.7.1.213, 2.7.1.48
   ATP + Cytidine → ADP + CMP + proton  (cytosol)
   Genes: ERR2230085.contigs.RAST.CDS.873 or ERR2230085.contigs.RAST.CDS.1587

9. cytidine kinase (GTP), EC 2.7.1.213, 2.7.1.48
   Cytidine + GTP → CMP + GDP + proton  (cytosol)
   Genes: ERR2230085.contigs.RAST.CDS.1587 or ERR2230085.contigs.RAST.CDS.873

10. ITPcytidine 5-phosphotransferase, EC 2.7.4.14
   Cytidine + ITP(3-) → CMP + proton + IDP(3-)  (cytosol)
   Genes: ERR2230085.contigs.RAST.CDS.1938 or ERR2230085.contigs.RAST.CDS.401

11. Cytidylate Kinase (CMP), EC 2.7.4.14, 2.7.4.25
   ATP + CMP ⇌ ADP + CDP  (cytosol)
   Genes: ERR2230085.contigs.RAST.CDS.401 or ERR2230085.contigs.RAST.CDS.1938

12. Cytidylate Kinase (dCMP), EC 2.7.4.13, 2.7.4.14, 2.7.4.25
   ATP + dCMP ⇌ ADP + dCDP  (cytosol)
   Genes: ERR2230085.contigs.RAST.CDS.401 or ERR2230085.contigs.RAST.CDS.1938

13. Deoxyguanylate Kinase (dGMP:ATP), EC 2.7.4.12, 2.7.4.13, 2.7.4.8
   ATP + dGMP ⇌ ADP + dGDP  (cytosol)
   Genes: ERR2230085.contigs.RAST.CDS.708

14. Deoxyuridine Kinase (ATP:Deoxyuridine), EC 2.7.1.145, 2.7.1.21
   ATP + Deoxyuridine → ADP + dUMP + proton  (cytosol)
   Genes: ERR2230085.contigs.RAST.CDS.930

15. Thymidylate Synthase, EC 2.1.1.45
   dUMP + 5,10-Methylenetetrahydrofolate → 7,8-Dihydrofolate + dTMP  (cytosol)
   Genes: ERR2230085.contigs.RAST.CDS.1285

16. DTMP Kinase, EC 2.7.4.12, 2.7.4.13, 2.7.4.9
   ATP + dTMP → ADP + dTDP  (cytosol)

17. Nucleoside-Diphosphate Kinase (ATP:dTDP), EC 2.7.4.6
   ATP + dTDP ⇌ ADP + dTTP  (cytosol)

18. Deoxyuridine Phosphorylase, EC 2.4.2.1, 2.4.2.2, 2.4.2.3, 2.4.2.4
   Deoxyuridine + hydrogenphosphate ⇌ 2-Deoxy-D-ribose 1-phosphate + uracil  (cytosol)
   Genes: ERR2230085.contigs.RAST.CDS.2136 or ERR2230085.contigs.RAST.CDS.353

19. IMP Dehydrogenase, EC 1.1.1.205
   Water + IMP + Nicotinamide adenine dinucleotide → proton + Nicotinamide adenine dinucleotide - reduced + Xanthosine 5-phosphate  (cytosol)
   Genes: ERR2230085.contigs.RAST.CDS.2496

20. GMP Synthase, EC 6.3.5.2
   ATP + L-glutamine + Water + Xanthosine 5-phosphate → AMP + L-glutamate + GMP + 2 proton + Diphosphate  (cytosol)
   Genes: ERR2230085.contigs.RAST.CDS.2428 or ERR2230085.contigs.RAST.CDS.1989

21. Guanylate Kinase (GMP:ATP), EC 2.7.4.8
   ATP + GMP ⇌ ADP + GDP  (cytosol)
   Genes: ERR2230085.contigs.RAST.CDS.708

22. guanylate kinase (GMPdATP), EC 2.7.4.8
   dATP + GMP ⇌ dADP + GDP  (cytosol)
   Genes: ERR2230085.contigs.RAST.CDS.708

23. ATP:AMP Phosphotransferase Ec:2.7.4.11
   ATP + dAMP(2-) ⇌ ADP + dADP  (cytosol)
   Genes: ERR2230085.contigs.RAST.CDS.592

24. 5-Nucleotidase (GMP), EC 3.1.3.5
   GMP + Water → Guanosine + hydrogenphosphate  (cytosol)
   Genes: ERR2230085.contigs.RAST.CDS.1029 or ERR2230085.contigs.RAST.CDS.1028

25. 5-Nucleotidase (XMP), EC 3.1.3.5
   Water + Xanthosine 5-phosphate → hydrogenphosphate + xanthosine  (cytosol)
   Genes: ERR2230085.contigs.RAST.CDS.1029 or ERR2230085.contigs.RAST.CDS.1028

26. Nucleoside-Diphosphate Kinase (ATP:GDP), EC 2.7.4.6
   ATP + GDP ⇌ ADP + GTP  (cytosol)

27. Nucleoside-Diphosphate Kinase (ATP:UDP), EC 2.7.4.6
   ATP + UDP ⇌ ADP + UTP  (cytosol)

28. CTP Synthase (NH3), EC 6.3.4.2
   ATP + Ammonium + UTP → ADP + CTP + 2 proton + hydrogenphosphate  (cytosol)
   Genes: ERR2230085.contigs.RAST.CDS.2844

29. ribonucleoside-triphosphate reductase (CTP), EC 1.17.4.2
   CTP + Reduced thioredoxin → dCTP + Water + Oxidized thioredoxin  (cytosol)
   Genes: ERR2230085.contigs.RAST.CDS.1478

30. UTPcytidine 5-phosphotransferase, EC 2.7.1.48
   Cytidine + UTP → CMP + proton + UDP  (cytosol)
   Genes: ERR2230085.contigs.RAST.CDS.873 or ERR2230085.contigs.RAST.CDS.1587

31. ribonucleoside-triphosphate reductase (UTP), EC 1.17.4.2
   Reduced thioredoxin + UTP → dUTP + Water + Oxidized thioredoxin  (cytosol)
   Genes: ERR2230085.contigs.RAST.CDS.1478

32. 5-Nucleotidase (dAMP), EC 3.1.3.5, 3.1.3.89
   dAMP(2-) + Water → 2-deoxyadenosine + hydrogenphosphate  (cytosol)
   Genes: ERR2230085.contigs.RAST.CDS.1028 or ERR2230085.contigs.RAST.CDS.1029

33. 5-Nucleotidase (AMP), EC 3.1.3.5
   AMP + Water → Adenosine + hydrogenphosphate  (cytosol)
   Genes: ERR2230085.contigs.RAST.CDS.1029 or ERR2230085.contigs.RAST.CDS.1028

34. 5-Nucleotidase (dGMP), EC 3.1.3.5, 3.1.3.89
   dGMP + Water → Deoxyguanosine + hydrogenphosphate  (cytosol)
   Genes: ERR2230085.contigs.RAST.CDS.1029 or ERR2230085.contigs.RAST.CDS.1028

35. guanosine-3,5-bis(diphosphate) 3-diphosphatase, EC 3.1.7.2
   Water + Guanosine 3,5-bis(diphosphate) → GDP + Diphosphate  (cytosol)
   Genes: ERR2230085.contigs.RAST.CDS.408

36. ribonucleoside-triphosphate reductase (ATP), EC 1.17.4.2
   ATP + Reduced thioredoxin → dATP + Water + Oxidized thioredoxin  (cytosol)
   Genes: ERR2230085.contigs.RAST.CDS.1478

37. ribonucleoside-triphosphate reductase (GTP), EC 1.17.4.2
   GTP + Reduced thioredoxin → dGTP + Water + Oxidized thioredoxin  (cytosol)
   Genes: ERR2230085.contigs.RAST.CDS.1478

38. Nucleoside triphosphate tripolyhydrolase, EC 3.1.5.1
   dGTP + Water → Deoxyguanosine + triphosphate(5-)  (cytosol)
   Genes: ERR2230085.contigs.RAST.CDS.1351

39. adenylate kinase (Inorganic triphosphate), EC 2.7.4.3
   AMP + triphosphate(5-) ⇌ ADP + Diphosphate  (cytosol)
   Genes: ERR2230085.contigs.RAST.CDS.592

40. Thymidine Kinase (ATP:Thymidine), EC 2.7.1.145, 2.7.1.21
   ATP + Thymidine → ADP + dTMP + proton  (cytosol)
   Genes: ERR2230085.contigs.RAST.CDS.930

41. UMP Kinase, EC 2.7.4.14, 2.7.4.22, 2.7.4.4
   ATP + UMP ⇌ ADP + UDP  (cytosol)

Genes: ERR2230085.contigs.RAST.CDS.592, ERR2230085.contigs.RAST.CDS.223, ERR2230085.contigs.RAST.CDS.752, ERR2230085.contigs.RAST.CDS.825, ERR2230085.contigs.RAST.CDS.2844, ERR2230085.contigs.RAST.CDS.873, ERR2230085.contigs.RAST.CDS.1587, ERR2230085.contigs.RAST.CDS.1938, ERR2230085.contigs.RAST.CDS.401, ERR2230085.contigs.RAST.CDS.708, ERR2230085.contigs.RAST.CDS.930, ERR2230085.contigs.RAST.CDS.2136, ERR2230085.contigs.RAST.CDS.353, ERR2230085.contigs.RAST.CDS.2428, ERR2230085.contigs.RAST.CDS.1989, ERR2230085.contigs.RAST.CDS.2496, ERR2230085.contigs.RAST.CDS.1029, ERR2230085.contigs.RAST.CDS.1028, ERR2230085.contigs.RAST.CDS.1351, ERR2230085.contigs.RAST.CDS.408, ERR2230085.contigs.RAST.CDS.1478, ERR2230085.contigs.RAST.CDS.1285